Fatty acid beta-oxidation in Arthrobacter rhombi

Class: Lipid metabolism. Proteins placed by automatic annotation (unreviewed entries).

Member: 3-hydroxyacyl-CoA dehydrogenase (EC 1.1.1.35). Genes: FM101_03420 (A0A1R4FDR2), FM101_06560 (A0A1R4FY97), FM101_12185 (A0A1R4GPK2)
  a (3S)-3-hydroxyacyl-CoA + NAD(+) = a 3-oxoacyl-CoA + NADH + H(+) [RHEA:22432]
